lipoate biosynthesis and incorporation I

Organism: Kalanchoe fedtschenkoi
Source: KfedtschenkoiCyc enzyme list, placed on PMN pathways by enzyme name (computationally predicted pathway/genome database)

Reaction steps:
1. an octanoyl-[acp] + a [lipoyl-carrier protein]-L-lysine => a [lipoyl-carrier protein] N6-octanoyl-L-lysine + a soluble [acyl-carrier protein] + H+ (EC 2.3.1.181; RXN0-947)
   enzyme: octanoyl transferase, encoded by Kaladp1077s0006, Kaladp0036s0067, Kaladp0064s0140
2. 2 S-adenosyl-L-methionine + a [lipoyl-carrier protein] N6-octanoyl-L-lysine + an [Fe-S] cluster scaffold protein carrying a [4Fe-4S]+2 cluster + 6 H+ + 2 reduced ferredoxin [iron-sulfur] cluster => a [lipoyl-carrier protein]-N6-[(R)-dihydrolipoyl]-L-lysine + 2 5'-deoxyadenosine + 2 L-methionine + an [Fe-S] cluster scaffold protein + 2 S2- + 4 Fe2+ + 2 oxidized ferredoxin [iron-sulfur] cluster (EC 2.8.1.8; RXN0-949)
   enzyme: lipoyl synthase, encoded by Kaladp0098s0114, Kaladp0084s0102, Kaladp0095s0325, Kaladp0002s0006, Kaladp0027s0082

Genes (8): Kaladp1077s0006, Kaladp0036s0067, Kaladp0064s0140, Kaladp0098s0114, Kaladp0084s0102, Kaladp0095s0325, Kaladp0002s0006, Kaladp0027s0082

Identifier: PWY0-501
Pathway class: Lipoate Biosynthesis and Salvage
Linked pathways: an octanoyl-[acp] -> palmitate biosynthesis II (bacteria and plants); an octanoyl-[acp] -> palmitate biosynthesis II (bacteria and plants)
Evidence in the reference record: experimental

Summary (from the reference record of this pathway):
In Arabidopsis, elements of the pathway for lipoate biosynthesis appear to be present in both chloroplasts and mitochondria [PMID 12062419]. Lipoate synthase is found in both of these organelles [PMID 9808738, 12062419]. There is also evidence that octanoyl-ACP is produced in spinach [PMID 1988450] and pea [PMID 10671542].
